Lysine biosynthesis in Thalassospira lucentensis MCCC 1A00383 DSM 14000
Subsystem of EMBL GEMs Thalassospira lucentensis MCCC 1A00383 DSM 14000, a genome-scale metabolic model of Thalassospira lucentensis MCCC 1A00383 DSM 14000. It holds 3 reactions and 2 genes.
The model file names no subsystems; reactions are grouped by the subsystem or pathway that their identifiers have in BiGG, VMH, KEGG or MetaCyc, so a group may be only a fragment of its pathway.

1. L-2,3,4,5-tetrahydrodipicolinate N2-acetyltransferase, EC 2.3.1.89
   Acetyl-CoA + H2O + 2,3,4,5-Tetrahydrodipicolinate => Coenzyme A + N-Acetyl-L-2-amino-6-oxopimelate  (cytosol)
   Genes: WP_022731786.1

2. E N-acetyl-L,L-diaminopimelate aminotransferase, EC 2.6.1.-
   L-Glutamate + N-Acetyl-L-2-amino-6-oxopimelate <=> 2-Oxoglutarate + N6-Acetyl-LL-2,6-diaminoheptanedioate  (cytosol)
   Genes: WP_022733933.1

3. N-acetyl-L,L-diaminopimelate deacetylase, EC 3.5.1.47
   H2O + N6-Acetyl-LL-2,6-diaminoheptanedioate <=> LL-2,6-Diaminoheptanedioate + Acetate  (cytosol)